Campylobacter upsaliensis RM3940
================================

Carbohydrate-active enzymes of this genome, by CAZy family (locus or protein name [GenBank protein]).
Taxonomy ID: 1031733
Lineage: cellular organisms; Bacteria; Pseudomonadati; Campylobacterota; Epsilonproteobacteria; Campylobacterales; Campylobacteraceae; Campylobacter; Campylobacter upsaliensis
Glycoside Hydrolases (GH) in 3 proteins; GlycosylTransferases (GT) in 25 proteins; Carbohydrate Esterases (CE) in 1 proteins; Carbohydrate-Binding Modules (CBM) in 1 proteins

GH23 (1): CUP3940_0783 (SlT) [QKF87737.1]
GH23+CBM50 (1): CUP3940_0838 (MltD) [QKF87792.1]
GH73 (1): CUP3940_0200 [QKF87183.1]
GT2 (6): CUP3940_1139 (PglI) [QKF88087.1]; CUP3940_1170 (WaaV) [QKF88117.1]; CUP3940_1453 [QKF88371.1]; CUP3940_1456 [QKF88374.1]; CUP3940_1452 [QKF88370.1]; CUP3940_1454 [QKF88372.1]
GT2+GT2 (1): CUP3940_1146 [QKF88094.1]
GT4 (4): CUP3940_1147 (fragment) [QKF88095.1]; CUP3940_1138 (PglJ) [QKF88086.1]; CUP3940_1136 (PglA) [QKF88084.1]; CUP3940_1140 (PglH) [QKF88088.1]
GT8 (2): CUP3940_1169 [QKF88116.1]; CUP3940_1448 [QKF88366.1]
GT9 (1): CUP3940_1144 (WaaC) [QKF88092.1]
GT19 (1): CUP3940_0527 (LpxB) [QKF87497.1]
GT28 (1): CUP3940_0488 (MurG) [QKF87460.1]
GT30 (1): CUP3940_0950 (KdtA) [QKF87903.1]
GT42 (1): CUP3940_0879 (CstI) (fragment) [QKF87833.1]
GT51 (1): CUP3940_0363 (PbpA) [QKF87344.1]
GT66 (1): CUP3940_1137 (PglB) [QKF88085.1]
GT107 (1): CUP3940_1507 (KpsC) [QKF88418.1]
GT119 (2): CUP3940_1189 (RodA) [QKF88136.1]; CUP3940_0489 (FtsW) [QKF87461.1]
GTnc (2): CUP3940_0287 (PseG) [QKF87269.1]; CUP3940_1506 [QKF88417.1]
CE11 (1): CUP3940_1397 (LpxC) [QKF88320.1]